# Cellular respiration > oxidative phosphorylation > ATP synthase complex > membrane MF0 subcomplex > subunit f

Organism: Spirodela polyrhiza
Source: MapMan bin assignment (MapMan store resource 545)

Genes assigned to this bin (1):
- spipo12g0060500

Identifier: 2.4.6.1.6
Parent bin: Cellular respiration > oxidative phosphorylation > ATP synthase complex > membrane MF0 subcomplex
